Pyridoxine 5'-phosphate biosynthesis in Pelagibacterium halotolerans B2

Class: Cofactor biosynthesis. Proteins placed by automatic annotation (unreviewed entries).

Sub-pathway: pyridoxine 5'-phosphate from D-erythrose 4-phosphate
Step 4 of 5: 4-hydroxythreonine-4-phosphate dehydrogenase (EC 1.1.1.262). Genes: pdxA (KKY_1023, G4RGJ9)
  4-(phosphooxy)-L-threonine + NAD(+) = 3-amino-2-oxopropyl phosphate + CO2 + NADH [RHEA:32275]
Step 5 of 5: pyridoxine 5'-phosphate synthase (EC 2.6.99.2). Genes: pdxJ (KKY_1934, G4REX3)
  3-amino-2-oxopropyl phosphate + 1-deoxy-D-xylulose 5-phosphate = pyridoxine 5'-phosphate + phosphate + 2 H2O + H(+) [RHEA:15265]
